EMBL GEMs Caldanaerovirga acetigignens DSM 18802, a genome-scale metabolic model of Caldanaerovirga acetigignens DSM 18802: subsystems with one or two reactions
The model file names no subsystems; reactions are grouped by the subsystem or pathway that their identifiers have in BiGG, VMH, KEGG or MetaCyc, so a group may be only a fragment of its pathway.

- 4-Aminobutanal + H2O + NADP+ => 4-Aminobutanoate + 2 H+ + NADPH in the cytosol. 4-Aminobutyraldehyde:NAD+ oxidoreductase (EC 1.2.1.3), no gene assigned.
Subsystem: Urea cycle and metabolism of amino groups

- 5-Carboxymethyl-2-hydroxymuconate => 5-Carboxy-2-oxohept-3-enedioate in the cytosol. 5 carboxymethyl 2 hydroxymuconate delta isomerase (EC 5.3.3.10), no gene assigned.
- 2-Hydroxyhepta-2-4-dienedioate <=> 2-Oxohept-3-ene-1,7-dioate in the cytosol. 2-hydroxyhepta-2,4-diene-1,7-dioate isomerase, encoded by WP_073258087.1.
Subsystem: Tyrosine metabolism

- (S)-2-Acetolactate + H+ => CO2 + R Acetoin in the cytosol. Acetolactate decarboxylase (EC 4.1.1.5), no gene assigned.
Subsystem: Carbohydrate Metabolism

- CoA + NAD+ + R Acetoin => Acetaldehyde + Acetyl-CoA + H+ + NADH in the cytosol. Acetoin dehydrogenase, encoded by WP_073255680.1 and WP_073255683.1 and WP_073255686.1 and WP_073255959.1.
Subsystem: Alternate Carbon, Butanediol Metabolism

- DAMP + DATP <=> 2 DADP in the cytosol. Adenylate kinase (d form), encoded by WP_073258332.1.
Subsystem: Nucleotides

- 5-amino-1-(5-phospho-D-ribosyl)imidazole + CO2 <=> 5-amino-1-(5-phospho-D-ribosyl)imidazole-4-carboxylate + H+ in the cytosol. Phosphoribosylaminoimidazole carboxylase (EC 4.1.1.21), encoded by WP_073255091.1 and WP_073255457.1.
Subsystem: IMP Biosynthesis

- 2-Oxoglutarate + D-Alanine <=> D-Glutamate + Pyruvate in the cytosol. D-alanine transaminase (EC 2.6.1.21), encoded by WP_084098482.1.
Subsystem: Stickland Reaction

- D-Glyceraldehyde + H+ + NADPH => Glycerol + NADP+ in the cytosol. Alcohol dehydrogenase  glycerol  NADP (EC 1.1.1.72), encoded by WP_073258704.1.
- ATP + Dihydroxyacetone => ADP + Dihydroxyacetone phosphate + H+ in the cytosol. Dihydroxyacetone kinase (EC 2.7.1.29), encoded by WP_084099045.1.
Subsystem: Glycerolipid metabolism

- H2O + NAD+ + Indole 3 acetaldehyde => 2 H+ + NADH + Indole 3 acetate in the cytosol. Aldehyde dehydrogenase (indole-3-acetaldehyde, NAD) (EC 1.2.1.3), no gene assigned.
- 2-Oxoglutarate + L-Tryptophan <=> L-Glutamate + Indolepyruvate in the cytosol. Tryptophan transaminase (EC 2.6.1.27), encoded by WP_073253797.1 or WP_073255094.1.
Subsystem: Tryptophan metabolism

- Chorismate + Ammonium => Anthranilate + H+ + H2O + Pyruvate in the cytosol. Anthranilate synthase 2 (EC 4.1.3.27), encoded by WP_073254739.1 and WP_073254742.1.
Subsystem: Phenylalanine, tyrosine and tryptophan biosynthesis

- ATP + CoA + 4 H+ + Benzoate => AMP + Diphosphate + Benzoyl-CoA in the cytosol. Benzoate CoA ligase (EC 6.2.1.25), no gene assigned.
- CoA + 4 H+ + O-Succinylbenzoyl-CoA <=> Succinyl-CoA + Benzoyl-CoA in the cytosol. Benzoylsuccinyl-CoA thiolase, no gene assigned.
Subsystem: Aromatic Compound degradation

- 2 H2O + Cyanophycin (multi-Larginyl-poli [L--aspartic acid]) polimer (n+2) => L-Arginine + L-Aspartate + Cyanophycin (multi-Larginyl-poli [L--aspartic acid]) polimer (n) in the cytosol. Cyanophycinase, encoded by WP_073254263.1.
- L-Arginine + L-Aspartate + 2 ATP + Cyanophycin (multi-Larginyl-poli [L--aspartic acid]) polimer (n) => 2 ADP + 2 H+ + 2 Phosphate + Cyanophycin (multi-Larginyl-poli [L--aspartic acid]) polimer (n+2) in the cytosol. Cyanophycin sinthetase, encoded by WP_073254060.1.
Subsystem: cyanophycin metabolism

- Dihydroneopterin => Glycolaldehyde + 2 Amino 4 hydroxy 6 hydroxymethyl 7 8 dihydropteridine in the cytosol. Dihydroneopterin aldolase, no gene assigned.
- Chorismate + Ammonium => 4-amino-4-deoxychorismate + H2O in the cytosol. PABB (EC 2.6.1.85), no gene assigned.
Subsystem: Folate biosynthesis

- ATP + 9 CoA + 7 FAD + 8 H2O + 8 NAD+ + Octadecenoate (n-C18:1) => 9 Acetyl-CoA + AMP + 7 FADH2 + 8 H+ + 8 NADH + Diphosphate in the cytosol. FAO10, no gene assigned.
- ATP + 9 CoA + 8 FAD + 8 H2O + 8 NAD+ + Octadecanoate (n-C18:0) => 9 Acetyl-CoA + AMP + 8 FADH2 + 8 H+ + 8 NADH + Diphosphate in the cytosol. Fatty acid oxidation (octadecanoate), no gene assigned.
Subsystem: Fatty Acid Metabolism

- D-Fructose 1-phosphate <=> Dihydroxyacetone phosphate + D-Glyceraldehyde in the cytosol. D Fructose 1 phosphate D glyceraldehyde 3 phosphate lyase (EC 4.1.2.13), encoded by WP_073254336.1.
- NAD+ + D-Sorbitol => D-Fructose + H+ + NADH in the cytosol. D sorbitol dehydrogenase  D fructose producing (EC 1.1.1.15), no gene assigned.
Subsystem: Fructose and mannose metabolism

- O2 + Butanesulfonate + Flavin mononucleotide reduced => Butanal + FMN + H+ + H2O + Sulfite in the cytosol. FMN dependent monooxygenase  butanesulfonate, no gene assigned.
Subsystem: Phosphate and sulfur

- D-Galactarate [extracellular space] + H+ [extracellular space] <=> D-Galactarate [cytosol] + H+ [cytosol]. D-galactarte transport via proton symport, reversible, no gene assigned.
- D-Glucarate [extracellular space] + H+ [extracellular space] <=> D-Glucarate [cytosol] + H+ [cytosol]. D-glucarate transport via proton symport, reversible, encoded by WP_073257849.1.
Subsystem: Putative Transporters

- ATP + (R)-Glycerate => 3-Phospho-D-glycerate + ADP + H+ in the cytosol. Glycerate kinase (EC 2.7.1.31), encoded by WP_073257078.1.
Subsystem: Glyoxylate Metabolism

- (R)-S-Lactoylglutathione <=> Reduced glutathione + Methylglyoxal in the cytosol. Glyoxalase I; Ni-dependent (EC 4.4.1.5), no gene assigned.
Subsystem: Calvin cycle/Pentose phosphate pathway

- 2 H+ + NADH + Hydroxylamine => H2O + NAD+ + Ammonium in the cytosol. Hydroxylamine reductase (EC 1.7.99.1), encoded by WP_073256533.1.
- Nitrate + Reduced thioredoxin => H2O + Nitrite + Oxidized thioredoxin in the cytosol. NTRARz, encoded by WP_084098940.1.
Subsystem: Nitrite metabolism

- Isocitrate + NAD+ <=> 2-Oxoglutarate + CO2 + NADH in the cytosol. Isocitrate dehydrogenase (NAD) (EC 1.1.1.41), encoded by WP_073257861.1.
Subsystem: Citrate cycle (TCA cycle)

- Potassium [cytosol] + H+ [extracellular space] => H+ [cytosol] + Potassium [extracellular space]. Potassium transport out via proton antiport, encoded by WP_073256346.1 or WP_073256352.1.
Subsystem: Channel-type facilitator

- CoA + NAD+ + Propanal <=> H+ + NADH + Propanoyl-CoA in the cytosol. Methylmalonate-semialdehyde dehydrogenase (propanol) (EC 1.2.1.87), encoded by WP_073258470.1.
Subsystem: 1 2 Propanediol Catabolism

- H+ + Nicotinate + 5-Phospho-alpha-D-ribose 1-diphosphate => Nicotinate D-ribonucleotide + Diphosphate in the cytosol. NAPRTase (EC 2.4.2.11), encoded by WP_073256488.1.
Subsystem: Nicotinate and nicotinamide metabolism

- ATP + IDP => ADP + ITP in the cytosol. Nucleoside diphosphate kinase  ATPIDP (EC 2.7.4.6), encoded by WP_073256485.1.
Subsystem: Purine metabolism

- ATP + H2O => ADP + H+ + Phosphate in the cytosol. Nucleoside-triphosphatase (ATP) (EC 3.6.4.9), encoded by WP_073253081.1 or WP_073257486.1.
- ATP + H2O => ADP + H+ + Phosphate in the cytosol. ATP maintenance requirement (EC 3.6.1.15, 3.6.1.3, 3.6.1.5), spontaneous (no gene).
Subsystem: Biomass and maintenance functions

- 5 H+ + Nitrite + 2 Ferredoxin (reduced form 4:2) => H2O + 2 Ferredoxin (oxidized form 4:2) + Hydroxylamine in the cytosol. Nitrite Reductase (hydroxylamine forming), no gene assigned.
Subsystem: Nitrate Reduction Pathway

- ATP + Bicarbonate + Pyruvate => ADP + H+ + Oxaloacetate + Phosphate in the cytosol. Pyruvate carboxylase (EC 6.4.1.1), encoded by WP_073257586.1 and WP_073257830.1.
Subsystem: TCA cycle

- ATP + N2-Formyl-N1-(5-phospho-D-ribosyl)glycinamide + L-Glutamine + H2O => ADP + 2-(Formamido)-N1-(5-phospho-D-ribosyl)acetamidine + L-Glutamate + 2 H+ + Phosphate in the cytosol. Phosphoribosylformylglycinamidine synthase (EC 6.3.5.3), encoded by WP_073255079.1 and WP_073255082.1 and WP_073255085.1.
- ATP + 2-(Formamido)-N1-(5-phospho-D-ribosyl)acetamidine => ADP + 5-amino-1-(5-phospho-D-ribosyl)imidazole + H+ + Phosphate in the cytosol. Phosphoribosylaminoimidazole synthetase (EC 6.3.3.1), encoded by WP_073255449.1.
Subsystem: Nucleotides and nucleic acids

- O2 + Pyridoxine => Hydrogen peroxide + Pyridoxal in the cytosol. Pyridoxine oxidase (EC 1.4.3.5), encoded by WP_073254796.1.
Subsystem: Vitamin B6 metabolism

- H2O + Raffinose => D-Fructose + Melibiose in the cytosol. Raffinose hydrolyzing enzyme (EC 3.2.1.26), encoded by WP_073258238.1.
Subsystem: Raffinose Metabolism

- H+ [extracellular space] + D-Sorbitol [extracellular space] => H+ [cytosol] + D-Sorbitol [cytosol]. D sorbitol transport in via proton symport, encoded by WP_073254387.1.
Subsystem: Secondary transporters

- D-Fructose 6-phosphate + UDPglucose => H+ + Sucrose 6-phosphate + UDP in the cytosol. Sucrose phosphate synthase (EC 2.4.1.14), no gene assigned.
- H2O + Sucrose 6-phosphate => Phosphate + Sucrose in the cytosol. Sucrose-phosphate phosphatase (EC 3.1.3.24), no gene assigned.
Subsystem: Glycogen and sucrose metabolism

- Pyruvate + L-Serine <=> L-Alanine + Hydroxypyruvate in the cytosol. Serine-pyruvate aminotransferase (EC 2.6.1.51), encoded by WP_073254458.1.
Subsystem: Alanine, aspartate and glutamate metabolism

- Glyoxylate + L-Serine <=> Glycine + Hydroxypyruvate in the cytosol. Serine-glyoxilate aminotransferase (EC 2.6.1.45), encoded by WP_073254458.1.
Subsystem: Glyoxylate and dicarboxylate metabolism

- H+ + NADPH + Succinyl-CoA <=> CoA + NADP+ + Succinic semialdehyde in the cytosol. Succinyl-coA reductase (NADPH) (EC 1.2.1.76), no gene assigned.
Subsystem: Oxidoreduction of electron transfer metabolites

- ATP [cytosol] + H2O [cytosol] + Succinate [extracellular space] => ADP [cytosol] + H+ [cytosol] + Phosphate [cytosol] + Succinate [cytosol]. Succinate transport via ABC system, encoded by WP_073258053.1.
Subsystem: SUCC transport

- DTDP-L-rhamnose + NADP+ <=> DTDP-4-dehydro-6-deoxy-L-mannose + H+ + NADPH in the cytosol. DTDP-4-dehydrorhamnose reductase (EC 1.1.1.133), encoded by WP_073258456.1.
Subsystem: Lipopolysaccharide biosynthesis

- Hydrogen peroxide + Reduced thioredoxin => 2 H2O + Oxidized thioredoxin in the cytosol. Hydrogen peroxide reductase (thioredoxin) (EC 1.11.1.16), encoded by WP_073254094.1 and WP_073257103.1.
Subsystem: Cofactor and Prosthetic Group Metabolism

- ATP [cytosol] + H2O [cytosol] + L-Threonine [extracellular space] => ADP [cytosol] + H+ [cytosol] + Phosphate [cytosol] + L-Threonine [cytosol]. L-threonine transport via ABC system, encoded by WP_073255841.1 and WP_073258568.1 and WP_073258570.1 and WP_073258574.1 and WP_084099032.1.
Subsystem: ATP-driven transport

- H2O + Thiamin => 4-Amino-5-hydroxymethyl-2-methylpyrimidine + 4-Methyl-5-(2-hydroxyethyl)-thiazole + H+ in the cytosol. Thiaminase (EC 3.5.99.2), no gene assigned.
Subsystem: Thiamine metabolism

- H2O + UDP-N-acetyl-D-glucosamine => N-Acetyl-D-mannosamine + H+ + UDP in the cytosol. UDP-N-acetyl-D-glucosamine 2-epimerase (Hydrolysis) (EC 5.1.3.7), encoded by WP_073257425.1.
Subsystem: Aminosugar metabolism